Gut microbiome atlas model msp_0875: Porphyrin and chlorophyll metabolism
Organism: unclassified Bacteroides (metagenomic species pangenome msp_0875)
31 reactions.
The model file names no subsystems; reactions are grouped by the subsystem or pathway that their identifiers have in BiGG, VMH, KEGG or MetaCyc, so a group may be only a fragment of its pathway.

reaction | equation | compartment | EC | gene rule | PMID
5-Aminolevulinate hydro-lyase(adding 5-aminolevulinate and | 2 5-Aminolevulinate → 2 H2O + H+ + Porphobilinogen | cytosol | 4.2.1.24 | - | -
Porphobilinogen ammonia-lyase (polymerizing) | H2O + 4 Porphobilinogen → 4 NH3 + Hydroxymethylbilane | cytosol | 2.5.1.61, 4.3.1.8 | - | -
Hydroxymethylbilane hydro-lyase(cyclizing) | Hydroxymethylbilane ⇌ H2O + UroporphyrinogenIII | cytosol | 4.2.1.75 | - | -
Uroporphyrinogen-III carboxy-lyase | 4 H+ + UroporphyrinogenIII ⇌ 4 CO2 + CoproporphyrinogenIII | cytosol | 4.1.1.37 | - | -
coproporphyrinogen-III:S-adenosyl-L-methionine | 2 S-Adenosyl-L-methionine + CoproporphyrinogenIII ⇌ 2 CO2 + 2 L-Methionine + ProtoporphyrinogenIX + 2 5'-Deoxyadenosine | cytosol | 1.3.99.22 | - | -
Protoporphyrin ferro-lyase | Protoporphyrin + Fe2+ → Heme + 2 H+ | cytosol | 4.99.1.1 | - | -
(S)-4-Amino-5-oxopentanoate 4,5-aminomutase | 5-Aminolevulinate ⇌ L-Glutamate1-semialdehyde | cytosol | 5.4.3.8 | - | -
L-glutamate-semialdehyde: NADP+ | NADPH + H+ + L-Glutamyl-tRNA-Glu ⇌ NADP + L-Glutamate1-semialdehyde + tRNA-Glu | cytosol | 1.2.1.70 | - | -
L-Glutamate:tRNA(Glu) ligase (AMP-forming) | ATP + L-Glutamate + H+ + tRNA-Glu → PPi + AMP + L-Glutamyl-tRNA-Glu | cytosol | 6.1.1.17, 6.1.1.24 | - | -
Nicotinate-nucleotide:dimethylbenzimidazole | Nicotinate ribonucleotide + Dimethylbenzimidazole ⇌ H+ + Niacin + alpha-Ribazole 5'-phosphate | cytosol | 2.4.2.21 | - | -
alpha-ribazole 5-phosphate phosphatase | H2O + alpha-Ribazole 5'-phosphate → Phosphate + H+ + alpha-Ribazole | cytosol | 3.1.3.73 | - | -
Adenosylcobalamin 5'-phosphate synthase | alpha-Ribazole + Adenosylcobinamide-GDP ⇌ GMP + Calomide | cytosol | 2.7.8.26 | - | -
cob(I)alamin adenosyltransferase | ATP + Cbl ⇌ Calomide + Triphosphate | cytosol | 2.5.1.17 | - | -
ATP:cob(I)yrinic acid-a,c-diamide Cobeta-adenosyltransferase | Triphosphate + Adenosyl cobyrinate diamide → ATP + Cob(I)yrinate diamide | cytosol | 2.5.1.17 | - | -
ATP:cobinamide Cobeta-adenosyltransferase | Triphosphate + Adenosyl cobinamide → ATP + Cobinamide | cytosol | 2.5.1.17 | - | -
Uroporphyrinogen I carboxy-lyase | 4 H+ + UroporphyrinogenI ⇌ 4 CO2 + CoproporphyrinogenI | cytosol | 4.1.1.37 | - | -
precorrin-6Y:NADP+ oxidoreductase | NADP + Precorrin 6B ⇌ NADPH + H+ + Precorrin 6A | cytosol | 1.3.1.54 | - | -
adenosylcobyric acid synthase (glutamine-hydrolysing) | 4 H2O + 4 ATP + 4 L-Glutamine + Adenosyl cobyrinate diamide ⇌ 4 ADP + 4 Phosphate + 4 L-Glutamate + 4 H+ + Adenosylcobyric acid | cytosol | 6.3.5.10 | - | -
rxn06887 | 2 H2O + 2 ATP + 2 L-Glutamine + Hydrogenobyrinate ⇌ 2 ADP + 2 Phosphate + 2 L-Glutamate + 2 H+ + Hydrogenobyrinate diamide | cytosol | 6.3.5.9 | - | -
rxn06979 | 2 H2O + 2 ATP + 2 L-Glutamine + Cobyrinate ⇌ 2 ADP + 2 Phosphate + 2 L-Glutamate + 2 H+ + Cob(II)yrinate diamide | cytosol | 6.3.1.- | - | -
cobaltochelatase | H2O + ATP + Co2+ + Hydrogenobyrinate diamide ⇌ ADP + Phosphate + 2 H+ + Cob(II)yrinate diamide | cytosol | 6.6.1.2 | - | -
precorrin-6A reductase | NADPH + H+ + Cobalt-precorrin 6 ⇌ NADP + Cobalt-precorrin 6B | cytosol | 1.3.1.54 | - | -
precorrin-8X methylmutase | Cobalt-precorrin 8 ⇌ Cobyrinate | cytosol | 5.4.1.2 | - | -
L-threonine-O-3-phosphate carboxy-lyase | H+ + L-Threonine phosphate → CO2 + (R)-1-Aminopropan-2-yl phosphate | cytosol | 4.1.1.81 | - | -
S-Adenosyl-L-methionine:precorrin-4 C20-methyltransferase | S-Adenosyl-L-methionine + H+ + Precorrin 2 ⇌ S-Adenosyl-homocysteine + Precorrin 3A | cytosol | 2.1.1.130 | - | -
S-Adenosyl-L-methionine:1-precorrin-6Y C5,15-methyltransferase | 2 S-Adenosyl-L-methionine + Precorrin 6B ⇌ CO2 + 2 S-Adenosyl-homocysteine + 2 H+ + Precorrin 8 | cytosol | 2.1.1.132 | - | -
S-adenosyl-L-methionine:precorrin-4 C11 methyltransferase | S-Adenosyl-L-methionine + Precorrin 4 ⇌ S-Adenosyl-homocysteine + H+ + Precorrin 5 | cytosol | 2.1.1.133 | - | -
cobalt-precorrin-4 methyltransferase | S-Adenosyl-L-methionine + Cobalt-precorrin 4 ⇌ S-Adenosyl-homocysteine + Cobalt-precorrin 5 | cytosol | 2.1.1.133 | - | -
rxn07587 | S-Adenosyl-homocysteine + H+ + Cobalt-precorrin 6 → S-Adenosyl-L-methionine + Cobalt-precorrin 5B | cytosol | 2.1.1.195 | - | -
S-adenosyl-L-methionine:cobalt-factor-II C20-methyltransferase | S-Adenosyl-L-methionine + Cobalt-precorrin 2 ⇌ S-Adenosyl-homocysteine + Cobalt-factor III | cytosol | 2.1.1.151 | - | -
Precorrin 8X 11,12-methylmutase | H+ + Precorrin 8 ⇌ Hydrogenobyrinate | cytosol | 5.4.1.2 | - | -